EMBL GEMs Henriciella marina DSM 19595: Pyrimidine metabolism
Organism: Henriciella marina DSM 19595
3 reactions and 2 genes.
The model file names no subsystems; reactions are grouped by the subsystem or pathway that their identifiers have in BiGG, VMH, KEGG or MetaCyc, so a group may be only a fragment of its pathway.

1. DCTP deaminase (DCTPD2), EC 3.5.4.13
   CTP + H+ + H2O → Ammonium + UTP  (cytosol)
   Genes: WP_018148448.1

2. ITP:cytidine 5'-phosphotransferase (ITCY), EC 2.7.1.48
   Cytidine + ITP → CMP + H+ + IDP  (cytosol)
   Genes: WP_018148553.1

3. Uridine kinase (ITP:Uridine) (URIK3), EC 2.7.1.48
   ITP + Uridine → H+ + IDP + UMP  (cytosol)
   Genes: WP_018148553.1

Genes: WP_018148448.1, WP_018148553.1